CDP-diacylglycerol biosynthesis in Lentibacillus salicampi

Class: Phospholipid metabolism. Proteins placed by automatic annotation (unreviewed entries).

Sub-pathway: CDP-diacylglycerol from sn-glycerol 3-phosphate
Step 3 of 3: phosphatidate cytidylyltransferase (EC 2.7.7.41). Genes: E4U82_01905 (A0A4Y9AJX7)
  a 1,2-diacyl-sn-glycero-3-phosphate + CTP + H(+) = a CDP-1,2-diacyl-sn-glycerol + diphosphate [RHEA:16229]
